L-lysine degradation via saccharopine pathway in Ascochyta rabiei

Class: Amino-acid degradation. Proteins placed by automatic annotation (unreviewed entries).

Other members. Genes: ST47_g5508 (A0A163DW80)
